Organism: Rattus norvegicus (translated from human by orthology)

Regulation collected from pathway and interaction resources:
A0A0G2JSI8 regulates transcription of [this gene product] [HTRIdb; PMID 20610535]
Binding partners, no direction known: A6HGE1 [HPRD, SPIKE; PMID 16169070, 17145710]; Lmo4 [HPRD, SPIKE; PMID 15231748]; Mdfi [HPRD, SPIKE; PMID 16189514, 17145710]; Smad9 [HPRD, SPIKE; PMID 15231748, 16189514]; Trip13 [HuRI, IntAct; PMID 25416956, 32296183]; Utp14a [HPRD, SPIKE; PMID 16169070]

Target: Tinagl1
Identifier: A6ISN5